A KEGG organism pathway
Organism: Corynebacterium pseudopelargi (Prokaryotes > Bacteria > Actinomycetota > Corynebacterium)
The steps and any description are KEGG's general ones. This genome's genes are matched to them by orthology.

Interactions and regulation (reference wiring, genes placed by orthology):
- ptsI activates ptsH by phosphorylation.
- ptsH activates ptsG, bglF1/bglF2, the complex of ulaA + ulaC + ulaB and manP by phosphorylation.
- ptsG is linked to N-Acetyl-D-glucosamine 6-phosphate (relation type not given).
- bglF1/bglF2 is linked to Arbutin 6-phosphate/Salicin 6-phosphate (relation type not given).
- manP activates D-Mannose 6-phosphate by phosphorylation.
- The complex of ulaA + ulaC + ulaB is linked to L-Ascorbate 6-phosphate (relation type not given).
- ptsH activates fruA by phosphorylation.
- lacC2 is linked to beta-D-Fructose 1,6-bisphosphate (relation type not given).
- N-Acetyl-D-glucosamine is linked to ptsG (relation type not given).
- Arbutin/Salicin is linked to bglF1/bglF2 (relation type not given).
- D-Mannose activates manP by phosphorylation.
- Ascorbate is linked to the complex of ulaA + ulaC + ulaB (relation type not given).

Genes:
- ptsI (CPPEL_04890): Phosphoenolpyruvate-protein phosphotransferase [K08483; EC 2.7.3.9]
- ptsH (CPPEL_04870): Phosphocarrier protein HPr [K02784]
- ptsG (CPPEL_01570): PTS system glucose-specific EIICBA component [K02804; EC 2.7.1.193]
- bglF1 (CPPEL_06355): PTS system beta-glucoside-specific EIIBCA component [K02757; EC 2.7.1.-]
- bglF2 (CPPEL_09470): PTS system beta-glucoside-specific EIIBCA component [K02757; EC 2.7.1.-]
- manP (CPPEL_09085): PTS system mannose-specific EIIBCA component [K25814; EC 2.7.1.191]
- ulaC (CPPEL_03465): Ascorbate-specific phosphotransferase enzyme IIA component [K02821; EC 2.7.1.194]
- ulaB (CPPEL_03470): Ascorbate-specific phosphotransferase enzyme IIB component [K02822; EC 2.7.1.194]
- ulaA (CPPEL_03475): Ascorbate-specific permease IIC component UlaA [K03475]
- fruA (CPPEL_04875): PTS system fructose-specific EIIABC component [K02770; EC 2.7.1.202]
- lacC2 (CPPEL_04880): Tagatose-6-phosphate kinase [K00882; EC 2.7.1.56]

This pathway is Phosphotransferase system (PTS) - Corynebacterium pseudopelargi.
KEGG pathway cpso02060
Class: Environmental Information Processing > Membrane transport

The phosphoenolpyruvate (PEP)-dependent phosphotransferase system (PTS) is a major mechanism used by bacteria for uptake of carbohydrates, particularly hexoses, hexitols, and disaccharides, where the source of energy is from PEP. The PTS consists of two general components, enzyme I (EI) and histidine phosphocarrier protein (HPr), and of membrane-bound sugar specific permeases (enzymes II). Each enzyme II (EII) complex consists of one or two hydrophobic integral membrane domains (domains C and D) and two hydrophilic domains (domains A and B). EII complexes may exist as distinct proteins or as a single multidomain protein. The PTS catalyzes the uptake of carbohydrates and their conversion into their respective phosphoesters during transport. There are four successive phosphoryl transfers in the PTS. Initial autophosphorylation of EI, using PEP as a substrate, is followed by transfer of the phosphoryl group from EI to HPr. EIIA catalyzes the self-phosphoryl transfer from HPr after which the phosphoryl group is transferred to histidine or cysteine residues of EIIB. The sugar is transported through the membrane-bound EIIC and is phosphorylated by the appropriate sugar-specific EIIB.
